A KEGG organism pathway
Organism: Aeromicrobium erythreum (Prokaryotes > Bacteria > Actinomycetota > Aeromicrobium)
Projected from a reference pathway through KEGG orthologs, so not all of it need apply to this organism.

Genes
* AERYTH_14445: hypothetical protein [K15868; EC 6.2.1.7]

Name of this pathway: Secondary bile acid biosynthesis - Aeromicrobium erythreum
KEGG pathway aer00121
Class: Metabolism > Lipid metabolism
